A KEGG organism pathway
Organism: Brucella abortus 2308 (Prokaryotes > Bacteria > Alphaproteobacteria > Brucella)
Genes are placed on KEGG's reference pathway by orthology. The organism may not use every step.

Reactions
* Phenol => 4-Hydroxybenzoate. 4-Hydroxybenzoate <=> Phenol + CO2 (R01238, EC 4.1.1.61). Catalysed by flavin prenyltransferase: BAB2_0910.
* Crotonoyl-CoA => (S)-3-Hydroxybutanoyl-CoA. (S)-3-Hydroxybutanoyl-CoA <=> Crotonoyl-CoA + H2O (R03026, EC 4.2.1.17). Catalysed by enoyl-CoA hydratase: BAB1_2185, BAB2_1046.
* Benzamide => Benzoate. Benzamide + H2O <=> Benzoate + Ammonia (R05590, EC 3.5.1.4). Catalysed by amidase: BAB2_0097, BAB2_1061.

Compounds on the reference map, across all species
Catechol; Anthranilate; Phenol; 4-Hydroxybenzoate; Benzoate; 2,3-Dihydroxybenzoate; 3,4-Dihydroxybenzoate; Benzaldehyde; Aniline; p-Benzoquinone; Benzoyl-CoA; Hydroquinone; 4-Aminobenzoate; 3-Hydroxyanthranilate; 4-Hydroxybenzaldehyde; 4-Hydroxy-3-methoxy-benzaldehyde; 4-Nitrophenol; Crotonoyl-CoA; 1,2,3-Trihydroxybenzene; (S)-3-Hydroxybutanoyl-CoA; Gallate; o-Methoxyphenol; (R)-Mandelate; (S)-Mandelate; 2-Aminophenol; alpha-Oxo-benzeneacetic acid; Phloroglucinol; 2-Maleylacetate; 4-Nitrocatechol; Anthraniloyl-CoA; 4-Hydroxyaniline; Hydroxylaminobenzene; Phenolic phosphate; Benzene-1,2,4-triol; 4-Hydroxybenzoyl-CoA; (S)-4-Hydroxymandelate; 4-Nitrophenyl phosphate; 4-Hydroxyphenylglyoxylate; 2-Pyrone-4,6-dicarboxylate; 2-Aminomuconate semialdehyde; (1E)-4-Oxobut-1-ene-1,2,4-tricarboxylate; 4-Carboxy-2-hydroxymuconate semialdehyde; 2-Amino-5-oxocyclohex-1-enecarbonyl-CoA; 3-O-Methylgallate; Benzoyl phosphate; Vanillyl alcohol; 4-Aminobenzenesulfonate; Terephthalate; Parathion; Aminoparathion; Paraoxon; Diethylthiophosphoric acid; Diethylphosphoric acid; Vanillate; 4-Carboxy-4'-sulfoazobenzene; 4-Sulfocatechol; 3-Sulfomuconate; 4-Sulfolactone; Dihydrophloroglucinol; Nitrobenzene; Nitrosobenzene; 2-Hydroxy-1,4-benzoquinone; (R)-Mandelamide; 1,4-Cyclohexanedione; Benzonitrile; Benzamide; Syringic acid; 3-Nitrophenol; 3-Hydroxyaminophenol; Aminohydroquinone; Phenylboronic acid; o-Nitrobenzoate; o-Hydroxylaminobenzoate; Cyclopropanecarboxylate; Cyclopropanecarboxyl-CoA; 3-Hydroxy-5-oxohexanoate; 3-Hydroxy-5-oxohexanoyl-CoA; Thiobenzamide; Thiobenzamide S-oxide; Thiobenzamide S,S-dioxide; 5-Carboxyvanillic acid; 4-Carboxy-2-hydroxy-6-methoxy-6-oxohexa-2,4-dienoate; 5,5'-Dehydrodivanillate; 2,2',3-Trihydroxy-3'-methoxy-5,5'-dicarboxybiphenyl; 4-[2-(5-Carboxy-2-hydroxy-3-methoxyphenyl)-2-oxoethylidene]-2-hydroxy-2-pentenedioate; 4-Aminocatechol; 4-Nitrobenzoate; 4-Hydroxylaminobenzoate

This pathway is Aminobenzoate degradation - Brucella abortus 2308.
KEGG pathway bmf00627
Class: Metabolism > Xenobiotics biodegradation and metabolism

Related pathways
* Benzoate degradation; Tryptophan metabolism
